Riboflavin metabolism - Niabella yanshanensis
KEGG pathway nyn00740
Organism: Niabella yanshanensis (Prokaryotes > Bacteria > Bacteroidota > Niabella)
Projected from a reference pathway through KEGG orthologs, so not all of it need apply to this organism.
Class: Metabolism > Metabolism of cofactors and vitamins

Riboflavin biosynthesis, plants and bacteria, GTP => riboflavin/FMN/FAD (module M00125, partly present):
Step 1: GTP => 2,5-Diamino-6-(5-phospho-D-ribosylamino)pyrimidin-4(3H)-one. GTP + 4 H2O <=> Formate + 2,5-Diamino-6-(5-phospho-D-ribosylamino)pyrimidin-4(3H)-one + 2 Orthophosphate (R00425, EC 3.5.4.25). Catalysed by 3,4-dihydroxy 2-butanone 4-phosphate synthase / GTP cyclohydrolase II: U0035_08940.
Step 2: 2,5-Diamino-6-(5-phospho-D-ribosylamino)pyrimidin-4(3H)-one => 5-Amino-6-(5'-phosphoribosylamino)uracil. 2,5-Diamino-6-(5-phospho-D-ribosylamino)pyrimidin-4(3H)-one + H2O <=> 5-Amino-6-(5'-phosphoribosylamino)uracil + Ammonia (R03459, EC 3.5.4.26). Catalysed by diaminohydroxyphosphoribosylaminopyrimidine deaminase / 5-amino-6-(5-phosphoribosylamino)uracil reductase: ribD (U0035_05715).
Step 3: 5-Amino-6-(5'-phosphoribosylamino)uracil => 5-Amino-6-(5'-phospho-D-ribitylamino)uracil. 5-Amino-6-(5'-phospho-D-ribitylamino)uracil + NADP+ <=> 5-Amino-6-(5'-phosphoribosylamino)uracil + NADPH + H+ (R03458, EC 1.1.1.193). Catalysed by diaminohydroxyphosphoribosylaminopyrimidine deaminase / 5-amino-6-(5-phosphoribosylamino)uracil reductase: ribD.
Step 4: 5-Amino-6-(5'-phospho-D-ribitylamino)uracil => 5-Amino-6-(1-D-ribitylamino)uracil. Reaction R07280. No gene is listed for this step.
Step 5: New starting compound: D-Ribulose 5-phosphate => L-3,4-Dihydroxybutan-2-one 4-phosphate. D-Ribulose 5-phosphate <=> L-3,4-Dihydroxybutan-2-one 4-phosphate + Formate (R07281, EC 4.1.99.12). Catalysed by 3,4-dihydroxy 2-butanone 4-phosphate synthase / GTP cyclohydrolase II: U0035_08940.
Step 6: 5-Amino-6-(1-D-ribitylamino)uracil + L-3,4-Dihydroxybutan-2-one 4-phosphate => 6,7-Dimethyl-8-(D-ribityl)lumazine. 5-Amino-6-(1-D-ribitylamino)uracil + L-3,4-Dihydroxybutan-2-one 4-phosphate <=> 6,7-Dimethyl-8-(D-ribityl)lumazine + 2 H2O + Orthophosphate (R04457, EC 2.5.1.78). Catalysed by 6,7-dimethyl-8-ribityllumazine synthase: ribH (U0035_02580).
Step 7: 6,7-Dimethyl-8-(D-ribityl)lumazine => Riboflavin. 2 6,7-Dimethyl-8-(D-ribityl)lumazine <=> Riboflavin + 5-Amino-6-(1-D-ribitylamino)uracil (R00066, EC 2.5.1.9). Catalysed by riboflavin synthase: U0035_07430.
Step 8: Riboflavin => FMN. ATP + Riboflavin <=> ADP + FMN (R00549, EC 2.7.1.26). Catalysed by riboflavin kinase / FMN adenylyltransferase: U0035_06550.
Step 9: FMN => FAD. ATP + FMN <=> Diphosphate + FAD (R00161, EC 2.7.7.2). Catalysed by riboflavin kinase / FMN adenylyltransferase: U0035_06550.

Further reactions:
Dimethylallyl phosphate + Reduced FMN => Prenylated FMNH2. Dimethylallyl phosphate + Reduced FMN <=> Prenylated FMNH2 + Orthophosphate (R11225, EC 2.5.1.129). Catalysed by flavin prenyltransferase: U0035_15825.
